# RNA biosynthesis > RNA polymerase II-dependent transcription > transcription initiation > TATA box-binding protein (TBP) regulation > NC2 regulator heterodimer

Organism: Fragaria vesca
Source: MapMan bin assignment (PLAZA 5.0)

RNA biosynthesis > RNA polymerase II-dependent transcription > transcription initiation > TATA box-binding protein (TBP) regulation > NC2 regulator heterodimer > component alpha (2):
FvH4_7g04210, FvH4_7g06930

RNA biosynthesis > RNA polymerase II-dependent transcription > transcription initiation > TATA box-binding protein (TBP) regulation > NC2 regulator heterodimer > component beta (1):
- FvH4_5g12901

Identifier: 15.3.3.6.1
Parent bin: RNA biosynthesis > RNA polymerase II-dependent transcription > transcription initiation > TATA box-binding protein (TBP) regulation
Child terms with annotated genes: RNA biosynthesis > RNA polymerase II-dependent transcription > transcription initiation > TATA box-binding protein (TBP) regulation > NC2 regulator heterodimer > component alpha (2); RNA biosynthesis > RNA polymerase II-dependent transcription > transcription initiation > TATA box-binding protein (TBP) regulation > NC2 regulator heterodimer > component beta (1)
